Protein homeostasis > ubiquitin-proteasome system > membrane-associated protein degradation > CDC48-NPL4-UFD1 chaperone complex > component UFD1
Zoysia japonica ssp. nagirizaki, MapMan bin assignment (PLAZA 5.0)

Identifier: 19.2.4.1.2
Parent bin: Protein homeostasis > ubiquitin-proteasome system > membrane-associated protein degradation > CDC48-NPL4-UFD1 chaperone complex

Genes assigned to this bin (1):
- Zjn_sc00023.1.g00870.1.sm.mkhc
